EMBL GEMs Stenotrophomonas chelatiphaga DSM 21508: Transport, Outer Membrane
Organism: Stenotrophomonas chelatiphaga DSM 21508
27 reactions and 7 genes.
The model file names no subsystems; reactions are grouped by the subsystem or pathway that their identifiers have in BiGG, VMH, KEGG or MetaCyc, so a group may be only a fragment of its pathway.

1. 3,4DHBZt2
   3,4-Dihydroxybenzoate [extracellular space] ⇌ 3,4-Dihydroxybenzoate [periplasm]
   Genes: WP_057509101.1

2. 3OXOADPt LPAREN ex RPAREN
   3-Oxoadipate [extracellular space] ⇌ 3-Oxoadipate [periplasm]

3. 4-hydroxybenzaldehyde transport via diffusion (extracellular to periplasm)
   4-Hydroxybenzaldehyde [extracellular space] ⇌ 4-Hydroxybenzaldehyde [periplasm]
   Genes: WP_057506672.1

4. 4-Hydroxybenzoate transport (extracellular)
   4-Hydroxybenzoate [extracellular space] ⇌ 4-Hydroxybenzoate [periplasm]
   Genes: WP_057506672.1

5. Arsenate transporter (extracellular to periplasm)
   Arsenate [extracellular space] ⇌ Arsenate [periplasm]
   Genes: WP_057506672.1

6. Benzaldehyde transport via diffusion (Extra-organism to periplasm)
   Benzaldehyde [periplasm] ⇌ Benzaldehyde [extracellular space]
   Genes: WP_057506672.1

7. Benzoate transport via diffusion (extracellular to periplasm)
   Benzoate [extracellular space] ⇌ Benzoate [periplasm]
   Genes: WP_057506672.1

8. Fatty acid (dodecanoate) transport via facilitated irreversible diffusion (extracellular to periplasm)
   Dodecanoate (n-C12:0) [extracellular space] → Dodecanoate (n-C12:0) [periplasm]
   Genes: WP_057687192.1

9. Fe-enterobactin transport via ton system (extracellular)
   Fe-enterobactin [extracellular space] + H+ [periplasm] → H+ [cytosol] + Fe-enterobactin [periplasm]

10. Guanine transport via diffusion (extracellular to periplasm)
   Guanine [extracellular space] ⇌ Guanine [periplasm]
   Genes: WP_057506672.1

11. Hexadecanoate transport via facilitated irreversible diffusion (extracellular to periplasm)
   Hexadecanoate (n-C16:0) [extracellular space] → Hexadecanoate (n-C16:0) [periplasm]
   Genes: WP_057687192.1

12. Hexadecenoate transport via facilitated irreversible diffusion (extracellular to periplasm)
   Hexadecenoate (n-C16:1) [extracellular space] → Hexadecenoate (n-C16:1) [periplasm]
   Genes: WP_057687192.1

13. 4-hydroxyphenylacetate transport via diffusion (extracellular to periplasm)
   4-Hydroxyphenylacetate [extracellular space] ⇌ 4-Hydroxyphenylacetate [periplasm]
   Genes: WP_057509318.1

14. Isobutyrate transport via diffusion (extracellular to periplasm)
   Isobutyrate [extracellular space] ⇌ Isobutyrate [periplasm]
   Genes: WP_057506672.1

15. KDO(2)-lipid IV A transport via vector (periplasm to extracellular)
   KDO(2)-lipid IV(A) [periplasm] → KDO(2)-lipid IV(A) [extracellular space]

16. Octadecanoate transport via facilitated irreversible diffusion (extracellular to periplasm)
   Octadecanoate (n-C18:0) [extracellular space] → Octadecanoate (n-C18:0) [periplasm]
   Genes: WP_057687192.1

17. Octadecenoate (n-C18:1) transport via facilitated irreversible diffusion (extracellular to periplasm)
   Octadecenoate (n-C18:1) [extracellular space] → Octadecenoate (n-C18:1) [periplasm]
   Genes: WP_057687192.1

18. Oxalate:Formate antiporter (extracellular to periplasm)
   Oxalate [extracellular space] ⇌ Oxalate [periplasm]
   Genes: WP_057506672.1

19. Toluene  outer membrane porin transport
   Toluene [extracellular space] ⇌ Toluene [periplasm]
   Genes: WP_057506672.1

20. Tetradecanoate transport via facilitated irreversible diffusion (extracellular to periplasm)
   Tetradecanoate (n-C14:0) [extracellular space] → Tetradecanoate (n-C14:0) [periplasm]
   Genes: WP_057687192.1

21. Tetradecenoate transport via facilitated irreversible diffusion (extracellular to periplasm)
   Tetradecenoate (n-C14:1) [extracellular space] → Tetradecenoate (n-C14:1) [periplasm]
   Genes: WP_057687192.1

22. Vanillin transport via diffusion  extracellular to periplasm
   Vanillin [extracellular space] ⇌ Vanillin [periplasm]

23. Vanillate transport via diffusion  extracellular to periplasm
   Vanillate [extracellular space] ⇌ Vanillate [periplasm]

24. Novobiocin transport via diffusion (extracellular to periplasm)
   Novobiocin [extracellular space] ⇌ Novobiocin [periplasm]
   Genes: none (spontaneous)

25. Novobiocin transport via TolC system
   H+ [periplasm] + Novobiocin [periplasm] → H+ [cytosol] + Novobiocin [extracellular space]
   Genes: WP_057508029.1 and WP_057508901.1 and WP_057508902.1

26. Rifampin transport via diffusion (extracellular to periplasm)
   Rifampin [extracellular space] ⇌ Rifampin [periplasm]
   Genes: none (spontaneous)

27. Rifampin transport via TolC system
   H+ [periplasm] + Rifampin [periplasm] → H+ [cytosol] + Rifampin [extracellular space]
   Genes: WP_057508029.1 and WP_057508901.1 and WP_057508902.1

Genes: WP_057509101.1, WP_057506672.1, WP_057687192.1, WP_057509318.1, WP_057508029.1, WP_057508901.1, WP_057508902.1